Cell cycle organisation > cell cycle control > cyclin-dependent regulation > cyclin activities
Olea europaea, MapMan bin assignment (PLAZA 5.0)

Identifier: 13.1.1.1
Parent bin: Cell cycle organisation > cell cycle control > cyclin-dependent regulation
Child terms with annotated genes: Cell cycle organisation > cell cycle control > cyclin-dependent regulation > cyclin activities > cyclin (CYCA) (7); Cell cycle organisation > cell cycle control > cyclin-dependent regulation > cyclin activities > cyclin (CYL1) (2); Cell cycle organisation > cell cycle control > cyclin-dependent regulation > cyclin activities > cyclin (SDS) (1); Cell cycle organisation > cell cycle control > cyclin-dependent regulation > cyclin activities > cyclin (CYCB) (10); Cell cycle organisation > cell cycle control > cyclin-dependent regulation > cyclin activities > cyclin (CYCD) (31); Cell cycle organisation > cell cycle control > cyclin-dependent regulation > cyclin activities > cyclin (CYCH) (1); Cell cycle organisation > cell cycle control > cyclin-dependent regulation > cyclin activities > cyclin (CYCP) (10); Cell cycle organisation > cell cycle control > cyclin-dependent regulation > cyclin activities > cyclin (CYCL) (4); Cell cycle organisation > cell cycle control > cyclin-dependent regulation > cyclin activities > cyclin (CYCT) (4)

Cell cycle organisation > cell cycle control > cyclin-dependent regulation > cyclin activities > cyclin (CYCA) (7):
Oeu013762.1, Oeu029535.1, Oeu031142.1, Oeu040404.1, Oeu041725.1, Oeu045180.1, Oeu061840.1

Cell cycle organisation > cell cycle control > cyclin-dependent regulation > cyclin activities > cyclin (CYL1) (2):
Oeu004436.1, Oeu049898.1

Cell cycle organisation > cell cycle control > cyclin-dependent regulation > cyclin activities > cyclin (SDS) (1):
- Oeu006299.1

Cell cycle organisation > cell cycle control > cyclin-dependent regulation > cyclin activities > cyclin (CYCB) (10):
- Oeu007478.1
- Oeu009522.1
- Oeu019717.1
- Oeu021981.2
- Oeu032196.1
- Oeu033836.1
- Oeu035841.1
- Oeu042491.1
- Oeu044244.1
- Oeu051593.1

Cell cycle organisation > cell cycle control > cyclin-dependent regulation > cyclin activities > cyclin (CYCD) (31):
- Oeu001663.1
- Oeu003561.1
- Oeu007924.1
- Oeu009923.1
- Oeu010103.1
- Oeu010391.1
- Oeu011598.1
- Oeu012250.1
- Oeu013252.1
- Oeu013735.1
- Oeu014271.1
- Oeu017474.1
- Oeu017981.1
- Oeu020225.1
- Oeu020226.1
- Oeu025661.1
- Oeu027964.1
- Oeu028248.1
- Oeu031113.1
- Oeu032381.1
- Oeu039488.1
- Oeu040757.1
- Oeu040758.1
- Oeu045707.1
- Oeu049889.1
- Oeu052548.1
- Oeu053575.1
- Oeu054191.1
- Oeu054783.1
- Oeu055137.1
- Oeu059552.1

Cell cycle organisation > cell cycle control > cyclin-dependent regulation > cyclin activities > cyclin (CYCH) (1):
- Oeu012104.3

Cell cycle organisation > cell cycle control > cyclin-dependent regulation > cyclin activities > cyclin (CYCP) (10):
Oeu000002.1, Oeu006081.1, Oeu011082.1, Oeu018079.1, Oeu022157.1, Oeu026428.1, Oeu032190.1, Oeu037437.1, Oeu046441.1, Oeu051916.2

Cell cycle organisation > cell cycle control > cyclin-dependent regulation > cyclin activities > cyclin (CYCL) (4):
Oeu052139.1, Oeu028231.1, Oeu025244.1, Oeu026653.1

Cell cycle organisation > cell cycle control > cyclin-dependent regulation > cyclin activities > cyclin (CYCT) (4):
- Oeu007025.1
- Oeu018212.2
- Oeu029823.1
- Oeu030421.1
